Lipid metabolism > glycerolipid metabolism > phosphatidylethanolamine biosynthesis > mitochondrial phosphatidylserine decarboxylation pathway > phosphatidylserine-transfer-dependent route > UPS2-Mdm35 phospholipid transfer complex
Marchantia polymorpha, MapMan bin assignment (MapMan store resource 538)

Identifier: 5.2.4.3.1.1
Parent bin: Lipid metabolism > glycerolipid metabolism > phosphatidylethanolamine biosynthesis > mitochondrial phosphatidylserine decarboxylation pathway > phosphatidylserine-transfer-dependent route
Child terms with annotated genes: Lipid metabolism > glycerolipid metabolism > phosphatidylethanolamine biosynthesis > mitochondrial phosphatidylserine decarboxylation pathway > phosphatidylserine-transfer-dependent route > UPS2-Mdm35 phospholipid transfer complex > component UPS2 (2); Lipid metabolism > glycerolipid metabolism > phosphatidylethanolamine biosynthesis > mitochondrial phosphatidylserine decarboxylation pathway > phosphatidylserine-transfer-dependent route > UPS2-Mdm35 phospholipid transfer complex > component Mdm35 (1)

Lipid metabolism > glycerolipid metabolism > phosphatidylethanolamine biosynthesis > mitochondrial phosphatidylserine decarboxylation pathway > phosphatidylserine-transfer-dependent route > UPS2-Mdm35 phospholipid transfer complex > component UPS2 (2):
mapoly0008s0230, mapoly0061s0125

Lipid metabolism > glycerolipid metabolism > phosphatidylethanolamine biosynthesis > mitochondrial phosphatidylserine decarboxylation pathway > phosphatidylserine-transfer-dependent route > UPS2-Mdm35 phospholipid transfer complex > component Mdm35 (1):
- mapoly0108s0048
